Organism: Galdieria sulphuraria
Source: MapMan bin assignment (Mercator4 X4, Ensembl Plants 39)

NMD3 factor (1):
- Gasu_49430 (nonsense-mediated mRNA decay protein 3)

MapMan bin: Protein biosynthesis > cytosolic ribosome > large subunit (LSU) > LSU processome component > pre-60S subunit nuclear export
Identifier: 17.1.1.2.17
Parent bin: Protein biosynthesis > cytosolic ribosome > large subunit (LSU) > LSU processome component
Child terms with annotated genes: Protein biosynthesis > cytosolic ribosome > large subunit (LSU) > LSU processome component > pre-60S subunit nuclear export > NMD3 export factor (1)
